A KEGG organism pathway
Organism: Arcobacter sp. L (Prokaryotes > Bacteria > Campylobacterota > Arcobacter)
Genes are placed on KEGG's reference pathway by orthology. The organism may not use every step.

Reactions:
* L-Tyrosine <=> 3-(4-Hydroxyphenyl)pyruvate. L-Tyrosine + 2-Oxoglutarate <=> 3-(4-Hydroxyphenyl)pyruvate + L-Glutamate (R00734, EC 2.6.1.1, 2.6.1.9). Catalysed by aspartate aminotransferase: ABLL_1145; histidinol-phosphate aminotransferase: ABLL_2603.

Name of this pathway: Tyrosine metabolism - Arcobacter sp. L
KEGG pathway arc00350
Class: Metabolism > Amino acid metabolism
